Pathway: Pentose and glucuronate interconversions - Chelativorans sp. AA-79
KEGG pathway chea00040
Organism: Chelativorans sp. AA-79 (Prokaryotes > Bacteria > Alphaproteobacteria > Chelativorans)
Projected from a reference pathway through KEGG orthologs, so not all of it need apply to this organism.
Class: Metabolism > Carbohydrate metabolism

Glucuronate degradation, glucuronate => pyruvate + glyceraldehyde-3P (module M00061, complete in this genome)
(1) D-Glucuronate <=> D-Fructuronate (R01482, EC 5.3.1.12). Catalysed by glucuronate isomerase: uxaC (PVE73_22345).
(2) D-Fructuronate <=> D-Mannonate. D-Mannonate + NAD+ <=> D-Fructuronate + NADH + H+ (R02454, EC 1.1.1.57). Catalysed by fructuronate reductase: PVE73_22340.
(3) D-Mannonate <=> 2-Dehydro-3-deoxy-D-gluconate. D-Mannonate <=> 2-Dehydro-3-deoxy-D-gluconate + H2O (R05606, EC 4.2.1.8). Catalysed by mannonate dehydratase: uxuA (PVE73_22335).
(4) 2-Dehydro-3-deoxy-D-gluconate <=> 2-Dehydro-3-deoxy-6-phospho-D-gluconate. ATP + 2-Dehydro-3-deoxy-D-gluconate <=> ADP + 2-Dehydro-3-deoxy-6-phospho-D-gluconate (R01541, EC 2.7.1.45). Catalysed by 2-dehydro-3-deoxygluconokinase: PVE73_11230.
(5) 2-Dehydro-3-deoxy-6-phospho-D-gluconate <=> Pyruvate + D-Glyceraldehyde 3-phosphate. 2-Dehydro-3-deoxy-6-phospho-D-gluconate <=> D-Glyceraldehyde 3-phosphate + Pyruvate (R05605, EC 4.1.2.14). Catalysed by 2-dehydro-3-deoxyphosphogluconate aldolase / (4S)-4-hydroxy-2-oxoglutarate aldolase: PVE73_05280.

Further reactions
- UDP-glucose <=> UDP-glucuronate. UDP-glucose + H2O + 2 NAD+ <=> UDP-glucuronate + 2 NADH + 2 H+ (R00286, EC 1.1.1.22). Catalysed by UDPglucose 6-dehydrogenase: PVE73_04460.
- Xylitol <=> D-Xylulose. Xylitol + NAD+ <=> D-Xylulose + NADH + H+ (R01896, EC 1.1.1.14, 1.1.1.9). Catalysed by L-iditol 2-dehydrogenase: PVE73_23470; D-xylulose reductase: PVE73_08575.
- D-Xylulose <=> D-Xylulose 5-phosphate. ATP + D-Xylulose <=> ADP + D-Xylulose 5-phosphate (R01639, EC 2.7.1.17). Catalysed by xylulokinase: xylB (PVE73_04235), PVE73_23475.
- D-Glucose 1-phosphate => UDP-glucose. UTP + D-Glucose 1-phosphate <=> Diphosphate + UDP-glucose (R00289, EC 2.7.7.9). Catalysed by UTP--glucose-1-phosphate uridylyltransferase: galU (PVE73_05210), PVE73_19045.
- D-Galacturonate <=> D-Tagaturonate (R01983, EC 5.3.1.12). Catalysed by glucuronate isomerase: uxaC.
- 3-Dehydro-L-gulonate => 3-Dehydro-L-gulonate 6-phosphate. 3-Dehydro-L-gulonate + ATP <=> 3-Dehydro-L-gulonate 6-phosphate + ADP (R07127, EC 2.7.1.53). Catalysed by L-xylulokinase: PVE73_21660.
- L-Xylulose <=> L-Xylulose 5-phosphate. ATP + L-Xylulose <=> ADP + L-Xylulose 5-phosphate (R01901, EC 2.7.1.53). Catalysed by L-xylulokinase: PVE73_21660.
- L-Xylulose <=> L-Lyxose (R01906, EC 5.3.1.-). Catalysed by L-rhamnose isomerase / sugar isomerase: rhaI (PVE73_22670).
- D-Xylonate <=> 2-Dehydro-3-deoxy-D-xylonate. D-Xylonate <=> 2-Dehydro-3-deoxy-D-xylonate + H2O (R02429, EC 4.2.1.82). Catalysed by xylonate dehydratase: PVE73_00035.
- 2,5-Dioxopentanoate => 2-Oxoglutarate. 2,5-Dioxopentanoate + NADP+ + H2O <=> 2-Oxoglutarate + NADPH + H+ (R00264, EC 1.2.1.26). Catalysed by 2,5-dioxopentanoate dehydrogenase: PVE73_16975.
- D-Xylose <=> D-Xylulose (R01432, EC 5.3.1.5). Catalysed by xylose isomerase: xylA (PVE73_04230).
- D-Xylulose <=> D-Lyxose (R01898, EC 5.3.1.15). Catalysed by D-lyxose ketol-isomerase: PVE73_25185.
- 5-Dehydro-4-deoxy-D-glucuronate <=> (4S)-4,6-Dihydroxy-2,5-dioxohexanoate (R04383, EC 5.3.1.17). Catalysed by 4-deoxy-L-threo-5-hexosulose-uronate ketol-isomerase: kduI (PVE73_22370).
- 4-Deoxy-L-threo-hex-4-enopyranuronate <=> 5-Dehydro-4-deoxy-D-glucuronate (R13196, EC 4.2.99.25). Catalysed by unsaturated pyranuronate lyase: PVE73_09250, PVE73_22380.
- 2-Dehydro-3-deoxy-D-gluconate <=> (4S)-4,6-Dihydroxy-2,5-dioxohexanoate. 2-Dehydro-3-deoxy-D-gluconate + NAD+ <=> (4S)-4,6-Dihydroxy-2,5-dioxohexanoate + NADH + H+ (R01542, EC 1.1.1.127). Catalysed by 2-dehydro-3-deoxy-D-gluconate 5-dehydrogenase: kduD (PVE73_22375), PVE73_27405.
- D-Ribulose 5-phosphate <=> D-Xylulose 5-phosphate (R01529, EC 5.1.3.1). Catalysed by ribulose-phosphate 3-epimerase: PVE73_06545, rpe (PVE73_00025).
- D-Ribulose <=> D-Ribulose 5-phosphate. ATP + D-Ribulose <=> ADP + D-Ribulose 5-phosphate (R01526, EC 2.7.1.47). Catalysed by D-ribulokinase: PVE73_06095; D-ribulokinase: PVE73_20165.
- D-Ribulose 1-phosphate <=> Glycerone phosphate + Glycolaldehyde (R12696, EC 4.1.2.17). Catalysed by L-fuculose-phosphate aldolase: PVE73_09590, PVE73_21885.

Modules complete in this genome
- Glucuronate degradation, glucuronate => pyruvate + glyceraldehyde-3P (M00061)
